A KEGG organism pathway
Organism: Dipodomys merriami (Merriam's kangaroo rat) (Eukaryotes > Animals > Mammals > Rodents)
Projected from a reference pathway through KEGG orthologs, so not all of it need apply to this organism.
Only part of this genome's gene assignments is listed here.

Interactions and regulation (reference wiring, genes placed by orthology):
The complex of Atrip/138829957 [ATRIP] + Atr phosphorylates Fancm, Fanca, Fancg and Fanci.
Fancm binds Faap24 and Cenps/Cenpx.
Faap24 binds 138814679 [TELO2]/138825411 [TELO2].
138814679 [TELO2]/138825411 [TELO2] activates Atr.
Atr phosphorylates Brca1.
The complex of Usp1 + Wdr48 inhibits Fancl.
The complex of Fancm + Fancg + Fancl + Faap100 + Fanca + Fancb + Ube2t + Cenps/Cenpx + Fancc + Faap24 + Hes1 + Fance + Fancf ubiquitinates Fanci and 138822692 [FANCD2]/138824799 [FANCD2].
138822692 [FANCD2]/138824799 [FANCD2] activates Brca2 and Fan1.
Brca2 activates Rad51.
Fan1 activates the complex of Mlh1 + Pms2.
The complex of Blm + Rmi1 + Rmi2 + Top3b/Top3a binds Fancm and Rpa1 group (Rpa1, Rpa2, Rpa3, 138829002 [RFA2], 138814331 [RPA4]).
Brip1 binds the complex of Palb2 + Brca2.
Brip1 activates the complex of Mlh1 + Pms2.
The complex of Palb2 + Brca2 activates Rad51c.

Genes:
Rev3l (138828665): (RefSeq) DNA polymerase zeta catalytic subunit isoform X1 [K02350; EC 2.7.7.7]
Top3b (138808262): (RefSeq) DNA topoisomerase 3-beta-1 isoform X1 [K03165; EC 5.6.2.1]
Top3a (138830806): (RefSeq) DNA topoisomerase 3-alpha isoform X1 [K03165; EC 5.6.2.1]
Polh (138828035): (RefSeq) DNA polymerase eta [K03509; EC 2.7.7.7]
Poli (138831980): (RefSeq) DNA polymerase iota isoform X1 [K03510; EC 2.7.7.7]
138833017: DNA polymerase kappa-like isoform X1 [K03511; EC 2.7.7.7]
138834385: DNA polymerase kappa-like isoform X1 [K03511; EC 2.7.7.7]
Rev1 (138804307): (RefSeq) DNA repair protein REV1 isoform X1 [K03515; EC 2.7.7.-]
Rad51 (138816216): (RefSeq) DNA repair protein RAD51 homolog 1 [K04482]
Hes1 (138832235): (RefSeq) transcription factor HES-1 [K06054]
Atr (138816042): (RefSeq) serine/threonine-protein kinase ATR isoform X1 [K06640; EC 2.7.11.1]
Rpa1 (138830768): (RefSeq) replication protein A 70 kDa DNA-binding subunit [K07466]
Mlh1 (138816641): (RefSeq) DNA mismatch repair protein Mlh1 isoform X1 [K08734]
Brca2 (138814115): (RefSeq) breast cancer type 2 susceptibility protein isoform X1 [K08775]
138818704: crossover junction endonuclease MUS81 [K08991; EC 3.1.22.-]
138824322: crossover junction endonuclease MUS81 [K08991; EC 3.1.22.-]
138814579: structure-specific endonuclease subunit SLX4-like isoform X1 [K10484]
138825493: structure-specific endonuclease subunit SLX4-like isoform X1 [K10484]
Brca1 (138830896): (RefSeq) breast cancer type 1 susceptibility protein isoform X1 [K10605; EC 2.3.2.27]
Fancl (138829309): (RefSeq) E3 ubiquitin-protein ligase FANCL [K10606; EC 2.3.2.27]
138829002: replication protein A 32 kDa subunit-like [K10739]
Rpa2 (138838229): (RefSeq) replication protein A 32 kDa subunit isoform X1 [K10739]
Rpa3 (138809712): (RefSeq) replication protein A 14 kDa subunit [K10740]
138814331: replication protein A 30 kDa subunit-like [K10741]
Ercc4 (138814519): (RefSeq) DNA repair endonuclease XPF [K10848; EC 3.1.-.-]
138825617: DNA repair endonuclease XPF-like [K10848; EC 3.1.-.-]
138812912: DNA excision repair protein ERCC-1 [K10849]
138814008: DNA excision repair protein ERCC-1 [K10849]
Pms2 (138834795): (RefSeq) mismatch repair endonuclease PMS2 isoform X1 [K10858]
Rad51c (138830597): (RefSeq) DNA repair protein RAD51 homolog 3 isoform X1 [K10870]
Eme1 (138831154): (RefSeq) crossover junction endonuclease EME1 isoform X1 [K10882; EC 3.1.22.-]
138814459: probable crossover junction endonuclease EME2 [K10883]
138825278: probable crossover junction endonuclease EME2 [K10883]
Fanca (138803759): (RefSeq) Fanconi anemia group A protein isoform X1 [K10888]
Fancb (138839938): (RefSeq) Fanconi anemia group B protein [K10889]
Fancc (138834897): (RefSeq) Fanconi anemia group C protein isoform X1 [K10890]
138822692: Fanconi anemia group D2 protein-like [K10891]
138824799: Fanconi anemia group D2 protein-like [K10891]
Fance (138828136): (RefSeq) Fanconi anemia group E protein isoform X1 [K10892]
Fancf (138834046): (RefSeq) Fanconi anemia group F protein [K10893]
Fancg (138818326): (RefSeq) Fanconi anemia group G protein isoform X1 [K10894]
Fanci (138842068): (RefSeq) Fanconi anemia group I protein [K10895]
Fancm (138830736): (RefSeq) Fanconi anemia group M protein isoform X1 [K10896]
Palb2 (138815057): (RefSeq) partner and localizer of BRCA2 isoform X1 [K10897]
Faap24 (138811050): (RefSeq) Fanconi anemia core complex-associated protein 24 [K10898]
Blm (138842096): (RefSeq) recQ-like DNA helicase BLM isoform X1 [K10901; EC 5.6.2.4]
Atrip (138824034): (RefSeq) ATR-interacting protein isoform X1 [K10905]
138829957: LOW QUALITY PROTEIN: ATR-interacting protein-like [K10905]
Rmi1 (138836867): (RefSeq) recQ-mediated genome instability protein 1 [K10990]
Faap100 (138833243): (RefSeq) Fanconi anemia core complex-associated protein 100 [K10993]
138814679: telomere length regulation protein TEL2 homolog [K11137]
138825411: telomere length regulation protein TEL2 homolog [K11137]
Cenps (138838163): (RefSeq) centromere protein S [K11511]
Usp1 (138818061): (RefSeq) ubiquitin carboxyl-terminal hydrolase 1 [K11832; EC 3.4.19.12]
Ube2t (138841179): (RefSeq) ubiquitin-conjugating enzyme E2 T isoform X1 [K13960; EC 2.3.2.23]
138815008: structure-specific endonuclease subunit SLX1-like isoform X1 [K15078; EC 3.6.1.-]
138841716: structure-specific endonuclease subunit SLX1-like isoform X1 [K15078; EC 3.6.1.-]
Cenpx (138833269): (RefSeq) centromere protein X [K15360]
Wdr48 (138823948): (RefSeq) WD repeat-containing protein 48 [K15361]
Brip1 (138830353): (RefSeq) LOW QUALITY PROTEIN: Fanconi anemia group J protein [K15362; EC 5.6.2.3]
Fan1 (138842009): (RefSeq) fanconi-associated nuclease 1 [K15363; EC 3.1.21.-, 3.1.4.1]
Rmi2 (138814440): (RefSeq) recQ-mediated genome instability protein 2 [K15365]
Poln (138826512): (RefSeq) DNA polymerase nu isoform X1 [K16618; EC 2.7.7.7]

Name of this pathway: Fanconi anemia pathway - Dipodomys merriami (Merriam's kangaroo rat)
KEGG pathway dmer03460
Class: Genetic Information Processing > Replication and repair
